Organism: Xenorhabdus japonica. Proteins placed by automatic annotation (unreviewed entries).

Member: D-alanine--D-alanine ligase (EC 6.3.2.4). Genes: ddl (SAMN05421579_12134, A0A1I5BRV4)
  2 D-alanine + ATP = D-alanyl-D-alanine + ADP + phosphate + H(+) [RHEA:11224]
Member: UDP-N-acetylmuramate dehydrogenase (EC 1.3.1.98). Genes: murB (SAMN05421579_1604, A0A1I5EAD0)
  UDP-N-acetyl-alpha-D-muramate + NADP(+) = UDP-N-acetyl-3-O-(1-carboxyvinyl)-alpha-D-glucosamine + NADPH + H(+) [RHEA:12248]
Member: glutamate racemase (EC 5.1.1.3). Genes: murI (SAMN05421579_11951, A0A1I5BJ69)
  L-glutamate = D-glutamate [RHEA:12813]
Member: UDP-N-acetylmuramoyl-L-alanine--D-glutamate ligase (EC 6.3.2.9). Genes: murD (SAMN05421579_12130, A0A1I5BRV2)
  UDP-N-acetyl-alpha-D-muramoyl-L-alanine + D-glutamate + ATP = UDP-N-acetyl-alpha-D-muramoyl-L-alanyl-D-glutamate + ADP + phosphate + H(+) [RHEA:16429]
Member: UDP-N-acetylglucosamine 1-carboxyvinyltransferase (EC 2.5.1.7). Genes: murA (SAMN05421579_10741, A0A1I4ZQR5)
  phosphoenolpyruvate + UDP-N-acetyl-alpha-D-glucosamine = UDP-N-acetyl-3-O-(1-carboxyvinyl)-alpha-D-glucosamine + phosphate [RHEA:18681]
Member: UDP-N-acetylmuramate--L-alanine ligase (EC 6.3.2.8). Genes: murC (SAMN05421579_12133, A0A1I5BSV0)
  UDP-N-acetyl-alpha-D-muramate + L-alanine + ATP = UDP-N-acetyl-alpha-D-muramoyl-L-alanine + ADP + phosphate + H(+) [RHEA:23372]
Member: UDP-N-acetylmuramoyl-L-alanyl-D-glutamate--2,6-diaminopimelate ligase (EC 6.3.2.13). Genes: murE (SAMN05421579_12127, A0A1I5BRR3)
  UDP-N-acetyl-alpha-D-muramoyl-L-alanyl-D-glutamate + meso-2,6-diaminopimelate + ATP = UDP-N-acetyl-alpha-D-muramoyl-L-alanyl-gamma-D-glutamyl-meso-2,6-diaminopimelate + ADP + phosphate + H(+) [RHEA:23676]
Member: peptidoglycan glycosyltransferase (EC 2.4.99.28). Genes: SAMN05421579_10524 (A0A1I4Z9Y5), mrdB (SAMN05421579_10697, A0A1I4ZJF9), mtgA (SAMN05421579_10726, A0A1I4ZP98), SAMN05421579_11919 (A0A1I5BH84), ftsW (SAMN05421579_12131, A0A1I5BRX2)
  [GlcNAc-(1->4)-Mur2Ac(oyl-L-Ala-gamma-D-Glu-L-Lys-D-Ala-D-Ala)](n)-di-trans,octa-cis-undecaprenyl diphosphate + beta-D-GlcNAc-(1->4)-Mur2Ac(oyl-L-Ala-gamma-D-Glu-L-Lys-D-Ala-D-Ala)-di-trans,octa-cis-undecaprenyl diphosphate = [GlcNAc-(1->4)-Mur2Ac(oyl-L-Ala-gamma-D-Glu-L-Lys-D-Ala-D-Ala)](n+1)-di-trans,octa-cis-undecaprenyl diphosphate + di-trans,octa-cis-undecaprenyl diphosphate + H(+) [RHEA:23708]
Member: UDP-N-acetylmuramoyl-tripeptide--D-alanyl-D-alanine ligase (EC 6.3.2.10). Genes: murF (SAMN05421579_12128, A0A1I5BRQ0)
  D-alanyl-D-alanine + UDP-N-acetyl-alpha-D-muramoyl-L-alanyl-gamma-D-glutamyl-meso-2,6-diaminopimelate + ATP = UDP-N-acetyl-alpha-D-muramoyl-L-alanyl-gamma-D-glutamyl-meso-2,6-diaminopimeloyl-D-alanyl-D-alanine + ADP + phosphate + H(+) [RHEA:28374]
Member: phospho-N-acetylmuramoyl-pentapeptide-transferase (EC 2.7.8.13). Genes: mraY (SAMN05421579_12129, A0A1I5BRW9)
  UDP-N-acetyl-alpha-D-muramoyl-L-alanyl-gamma-D-glutamyl-meso-2,6-diaminopimeloyl-D-alanyl-D-alanine + di-trans,octa-cis-undecaprenyl phosphate = di-trans,octa-cis-undecaprenyl diphospho-N-acetyl-alpha-D-muramoyl-L-alanyl-D-glutamyl-meso-2,6-diaminopimeloyl-D-alanyl-D-alanine + UMP [RHEA:28386]
Member: undecaprenyldiphospho-muramoylpentapeptide beta-N-acetylglucosaminyltransferase (EC 2.4.1.227). Genes: murG (SAMN05421579_12132, A0A1I5BS30)
  di-trans,octa-cis-undecaprenyl diphospho-N-acetyl-alpha-D-muramoyl-L-alanyl-D-glutamyl-meso-2,6-diaminopimeloyl-D-alanyl-D-alanine + UDP-N-acetyl-alpha-D-glucosamine = di-trans,octa-cis-undecaprenyl diphospho-[N-acetyl-alpha-D-glucosaminyl-(1->4)]-N-acetyl-alpha-D-muramoyl-L-alanyl-D-glutamyl-meso-2,6-diaminopimeloyl-D-alanyl-D-alanine + UDP + H(+) [RHEA:31227]
Other members. Genes: SAMN05421579_103139 (A0A1I4YYL2), SAMN05421579_10699 (A0A1I4ZJJ9), mrdA (SAMN05421579_10696, A0A1I4ZJR2), SAMN05421579_11113 (A0A1I5ACF4), SAMN05421579_11165 (A0A1I5AEY6), ftsI (SAMN05421579_12126, A0A1I5BSG9), murJ (SAMN05421579_12452, A0A1I5C817)

Pathway: peptidoglycan biosynthesis (cell wall biogenesis) in Xenorhabdus japonica.
